# RNA processing > organelle machinery > RNA modification > C-to-U RNA editing > PPR-type RNA editing factor activities > RNA editing factor (CRR22)

Organism: Tarenaya hassleriana
Source: MapMan bin assignment (PLAZA 5.0)

Genes assigned to this bin (1):
- THA.LOC104814048

Identifier: 16.11.3.3.4.45
Parent bin: RNA processing > organelle machinery > RNA modification > C-to-U RNA editing > PPR-type RNA editing factor activities
